# Glycosphingolipid biosynthesis - ganglio series - Ruditapes philippinarum (Manila clam)
KEGG pathway rphi00604
Organism: Ruditapes philippinarum (Manila clam) (Eukaryotes > Animals > other Protostomes > Mollusks)
Derived from the reference map by orthology, which does not show that the pathway is active here.
Class: Metabolism > Glycan biosynthesis and metabolism

[Reactions]
- GM1 => GM2. GM1 + H2O <=> GM2 + D-Galactose (R06010, EC 3.2.1.23). Catalysed by beta-galactosidase: 132730266.
- GM2 => GM3. GM2 + H2O <=> GM3 + N-Acetyl-D-galactosamine (R06004, EC 3.2.1.52). Catalysed by hexosaminidase: 132721411, 132721412, 132746686, 132750412.

[Other genes on the map]
- 132716573: acetyl-coenzyme [K03372; EC 2.3.1.-]
